S-adenosyl-L-methionine biosynthesis in Arsenicicoccus cauae

Class: Amino-acid biosynthesis. Proteins placed by automatic annotation (unreviewed entries).

Sub-pathway: S-adenosyl-L-methionine from L-methionine
Step 1 of 1: methionine adenosyltransferase (EC 2.5.1.6). Genes: metK (GGG17_14515, A0A6I3IGH3)
  L-methionine + ATP + H2O = S-adenosyl-L-methionine + phosphate + diphosphate [RHEA:21080]
